Pathway: Cysteine and methionine metabolism - Methanothermus sociabilis JCM 10723
KEGG pathway msoc00270
Organism: Methanothermus sociabilis JCM 10723 (Prokaryotes > Archaea > Methanobacteriota > Methanobacteriales)
The steps and any description are KEGG's general ones. This genome's genes are matched to them by orthology.
Only part of this genome's gene assignments is listed here.
Class: Metabolism > Amino acid metabolism

Reactions:
S-Methyl-5-thio-D-ribose 1-phosphate <=> S-Methyl-5-thio-D-ribulose 1-phosphate (R04420, EC 5.3.1.23). Catalysed by methylthioribose-1-phosphate isomerase: mtnA (JCM10723_09010).
